Glycerophospholipid metabolism in Samsonia erythrinae

Class: Membrane lipid metabolism. Proteins placed by automatic annotation (unreviewed entries).

Member: glycerol-3-phosphate dehydrogenase [NAD(P)(+)] (EC 1.1.1.94); glycerol-3-phosphate dehydrogenase (NAD(+)) (EC 1.1.1.8). Genes: gpsA (EDC54_11620, A0A4R3VEV9)
  sn-glycerol 3-phosphate + NAD(+) = dihydroxyacetone phosphate + NADH + H(+) [RHEA:11092]
  sn-glycerol 3-phosphate + NADP(+) = dihydroxyacetone phosphate + NADPH + H(+) [RHEA:11096]
